Malonyl-CoA biosynthesis in Deinococcus arboris

Class: Lipid metabolism. Proteins placed by automatic annotation (unreviewed entries).

Sub-pathway: malonyl-CoA from acetyl-CoA
Step 1 of 1: biotin carboxylase (EC 6.3.4.14). Genes: accC (GO986_15105, A0A7C9MA37)
  N(6)-biotinyl-L-lysyl-[protein] + hydrogencarbonate + ATP = N(6)-carboxybiotinyl-L-lysyl-[protein] + ADP + phosphate + H(+) [RHEA:13501]
Step 1 of 1: acetyl-CoA carboxytransferase (EC 2.1.3.15). Genes: accD (GO986_09225, A0A7C9IAS1), accA (GO986_09220, A0A7C9M662)
  N(6)-carboxybiotinyl-L-lysyl-[protein] + acetyl-CoA = N(6)-biotinyl-L-lysyl-[protein] + malonyl-CoA [RHEA:54728]
